One subsystem of EMBL GEMs Microvirga flocculans ATCC BAA 817, a genome-scale metabolic model of Microvirga flocculans ATCC BAA 817: 55 reactions and 30 genes.
The model file names no subsystems; reactions are grouped by the subsystem or pathway that their identifiers have in BiGG, VMH, KEGG or MetaCyc, so a group may be only a fragment of its pathway.

1. Acyl-CoA dehydrogenase (butanoyl-CoA), EC 1.3.99.3
   Butanoyl-CoA + FAD <-> Crotonoyl-CoA + FADH2  (cytosol)
   Genes: WP_027315200.1 or WP_027315439.1 or WP_027315673.1 or WP_035458353.1 or WP_051435344.1

2. 3-hydroxyacyl-CoA dehydratase (3-hydroxybutanoyl-CoA), EC 4.2.1.55
   (S)-3-Hydroxybutanoyl-CoA <-> Crotonoyl-CoA + H2O  (cytosol)
   Genes: WP_027314507.1 or WP_027315477.1 or WP_027315674.1 or WP_027315716.1 or WP_051435296.1

3. Acyl-CoA dehydrogenase (hexanoyl-CoA), EC 1.3.99.3
   FAD + Hexanoyl-CoA (n-C6:0CoA) <-> FADH2 + Trans-Hex-2-enoyl-CoA  (cytosol)
   Genes: WP_027315200.1 or WP_027315439.1 or WP_027315673.1 or WP_035458353.1 or WP_051435344.1

4. 3-hydroxyacyl-CoA dehydratase (3-hydroxyhexanoyl-CoA), EC 4.2.1.74
   (S)-3-Hydroxyhexanoyl-CoA <-> H2O + Trans-Hex-2-enoyl-CoA  (cytosol)
   Genes: WP_027314507.1 or WP_027315477.1 or WP_027315674.1 or WP_051435296.1

5. Acyl-CoA dehydrogenase (octanoyl-CoA), EC 1.3.99.3
   FAD + Octanoyl-CoA (n-C8:0CoA) <-> FADH2 + Trans-Oct-2-enoyl-CoA  (cytosol)
   Genes: WP_027315200.1 or WP_027315439.1 or WP_027315673.1 or WP_051435344.1

6. 3-hydroxyacyl-CoA dehydratase (3-hydroxyoctanoyl-CoA), EC 4.2.1.74
   (S)-3-Hydroxyoctanoyl-CoA <-> H2O + Trans-Oct-2-enoyl-CoA  (cytosol)
   Genes: WP_027314507.1 or WP_027315477.1 or WP_027315674.1 or WP_051435296.1

7. Acyl-CoA dehydrogenase (dodecanoyl-CoA), EC 1.3.99.3
   Dodecanoyl-CoA (n-C12:0CoA) + FAD -> Trans-Dodec-2-enoyl-CoA + FADH2  (cytosol)
   Genes: WP_027315200.1 or WP_027315439.1 or WP_027315673.1 or WP_051435344.1

8. 3-hydroxyacyl-CoA dehydratase (3-hydroxydodecanoyl-CoA), EC 4.2.1.74
   (S)-3-Hydroxydodecanoyl-CoA <-> Trans-Dodec-2-enoyl-CoA + H2O  (cytosol)
   Genes: WP_027314507.1 or WP_027315477.1 or WP_027315674.1 or WP_051435296.1

9. Acyl-CoA dehydrogenase (tetradecanoyl-CoA), EC 1.3.99.3
   FAD + Tetradecanoyl-CoA (n-C14:0CoA) <-> FADH2 + Trans-Tetradec-2-enoyl-CoA  (cytosol)
   Genes: WP_027315200.1 or WP_027315439.1 or WP_027315673.1 or WP_051435344.1

10. 3-cis-2-trans-enoyl-CoA isomerase, EC 5.3.3.8
   Tetradecenoyl-CoA (n-C14:1CoA) <-> Trans-Tetradec-2-enoyl-CoA  (cytosol)
   Genes: WP_027315477.1 or WP_027315674.1 or WP_051435296.1 or WP_084020617.1

11. 3-hydroxyacyl-CoA dehydratase (3-hydroxytetradecanoyl-CoA), EC 4.2.1.74
   (S)-3-Hydroxytetradecanoyl-CoA <-> H2O + Trans-Tetradec-2-enoyl-CoA  (cytosol)
   Genes: WP_027314507.1 or WP_027315477.1 or WP_027315674.1 or WP_051435296.1

12. Acyl-CoA dehydrogenase (octadecanoyl-CoA)
   FAD + Stearoyl-CoA (n-C18:0CoA) <-> FADH2 + Trans-Octadec-2-enoyl-CoA  (cytosol)
   Genes: WP_027315200.1 or WP_027315439.1 or WP_027315673.1 or WP_051435344.1

13. 3-cis-2-trans-enoyl-CoA isomerase, EC 5.3.3.8
   Octadecenoyl-CoA (n-C18:1CoA) <-> Trans-Octadec-2-enoyl-CoA  (cytosol)
   Genes: WP_027315477.1 or WP_027315674.1 or WP_051435296.1 or WP_084020617.1

14. 3-hydroxyacyl-CoA dehydratase (3-hydroxyoctadecanoyl-CoA), EC 4.2.1.134
   (S)-3-Hydroxyoctadecanoyl-CoA <-> H2O + Trans-Octadec-2-enoyl-CoA  (cytosol)
   Genes: WP_027315477.1 or WP_027315674.1 or WP_051435296.1

15. 3-cis-2-trans-enoyl-CoA isomerase, EC 5.3.3.8
   Hexadecenoyl-CoA (n-C16:1CoA) <-> Trans-Hexadec-2-enoyl-CoA  (cytosol)
   Genes: WP_027315477.1 or WP_027315674.1 or WP_051435296.1 or WP_084020617.1

16. Acyl-CoA dehydrogenase (hexadecanoyl-CoA), EC 1.3.99.3
   FAD + Palmitoyl-CoA (n-C16:0CoA) <-> FADH2 + Trans-Hexadec-2-enoyl-CoA  (cytosol)
   Genes: WP_027315200.1 or WP_027315439.1 or WP_027315673.1 or WP_051435344.1

17. 3-hydroxyacyl-CoA dehydratase (3-hydroxyhexadecanoyl-CoA), EC 4.2.1.74
   (S)-3-Hydroxyhexadecanoyl-CoA <-> H2O + Trans-Hexadec-2-enoyl-CoA  (cytosol)
   Genes: WP_027314507.1 or WP_027315477.1 or WP_027315674.1 or WP_051435296.1

18. Acetyl-CoA C-acetyltransferase, EC 2.3.1.9
   2 Acetyl-CoA <-> Acetoacetyl-CoA + CoA  (cytosol)
   Genes: WP_027315438.1 or WP_027315959.1 or WP_027316179.1 or WP_027316268.1

19. 3-hydroxyacyl-CoA dehydrogenase (acetoacetyl-CoA), EC 1.1.1.35
   Acetoacetyl-CoA + H+ + NADH <-> (S)-3-Hydroxybutanoyl-CoA + NAD+  (cytosol)
   Genes: WP_027314782.1

20. 3-hydroxyacyl-CoA dehydrogenase (acetoacetyl-CoA), EC 1.1.1.35
   (S)-3-Hydroxybutanoyl-CoA + NAD+ -> Acetoacetyl-CoA + H+ + NADH  (cytosol)
   Genes: WP_027315716.1 or WP_027316759.1 or WP_084020617.1

21. Acetyl-CoA C-acyltransferase (butanoyl-CoA) (r), EC 2.3.1.9
   Acetyl-CoA + Butanoyl-CoA <-> 3-Oxohexanoyl-CoA + CoA  (cytosol)
   Genes: WP_027315438.1

22. 3-hydroxyacyl-CoA dehydrogenase (3-oxohexanoyl-CoA), EC 1.1.1.35
   3-Oxohexanoyl-CoA + H+ + NADH <-> (S)-3-Hydroxyhexanoyl-CoA + NAD+  (cytosol)
   Genes: WP_027314782.1

23. 3-hydroxyacyl-CoA dehydrogenase (3-oxohexanoyl-CoA), EC 1.1.1.35
   (S)-3-Hydroxyhexanoyl-CoA + NAD+ -> 3-Oxohexanoyl-CoA + H+ + NADH  (cytosol)
   Genes: WP_027316759.1 or WP_084020617.1

24. Acetyl-CoA C-acyltransferase (hexanoyl-CoA) (r), EC 2.3.1.9
   Acetyl-CoA + Hexanoyl-CoA (n-C6:0CoA) <-> 3-Oxooctanoyl-CoA + CoA  (cytosol)
   Genes: WP_027315438.1

25. 3-hydroxyacyl-CoA dehydrogenase (3-oxooctanoyl-CoA), EC 1.1.1.35
   3-Oxooctanoyl-CoA + H+ + NADH <-> (S)-3-Hydroxyoctanoyl-CoA + NAD+  (cytosol)
   Genes: WP_027314782.1

26. 3-hydroxyacyl-CoA dehydrogenase (3-oxooctanoyl-CoA), EC 1.1.1.35
   (S)-3-Hydroxyoctanoyl-CoA + NAD+ -> 3-Oxooctanoyl-CoA + H+ + NADH  (cytosol)
   Genes: WP_027316759.1 or WP_084020617.1

27. Acetyl-CoA C-acyltransferase (octanoyl-CoA) (r), EC 2.3.1.9
   Acetyl-CoA + Octanoyl-CoA (n-C8:0CoA) <-> 3-Oxodecanoyl-CoA + CoA  (cytosol)
   Genes: WP_027315438.1

28. 3-hydroxyacyl-CoA dehydrogenase (3-oxodecanoyl-CoA), EC 1.1.1.35
   3-Oxodecanoyl-CoA + H+ + NADH <-> (S)-3-Hydroxydecanoyl-CoA + NAD+  (cytosol)
   Genes: WP_027314782.1

29. 3-hydroxyacyl-CoA dehydratase (3-hydroxydecanoyl-CoA), EC 4.2.1.74
   (S)-3-Hydroxydecanoyl-CoA <-> Trans-Dec-2-enoyl-CoA + H2O  (cytosol)
   Genes: WP_027314507.1 or WP_027315477.1 or WP_027315674.1 or WP_051435296.1

30. Acyl-CoA dehydrogenase (decanoyl-CoA), EC 1.3.99.3
   Decanoyl-CoA (n-C10:0CoA) + FAD <-> Trans-Dec-2-enoyl-CoA + FADH2  (cytosol)
   Genes: WP_027315200.1 or WP_027315439.1 or WP_027315673.1 or WP_051435344.1

31. 3-hydroxyacyl-CoA dehydrogenase (3-oxodecanoyl-CoA), EC 1.1.1.35
   (S)-3-Hydroxydecanoyl-CoA + NAD+ -> 3-Oxodecanoyl-CoA + H+ + NADH  (cytosol)
   Genes: WP_027316759.1 or WP_084020617.1

32. Acetyl-CoA C-acyltransferase (decanoyl-CoA) (r), EC 2.3.1.9
   3-Oxododecanoyl-CoA + CoA -> Acetyl-CoA + Decanoyl-CoA (n-C10:0CoA)  (cytosol)
   Genes: WP_027315438.1

33. Acetyl-CoA C-acyltransferase (dodecanoyl-CoA) (r), EC 2.3.1.9
   Acetyl-CoA + Dodecanoyl-CoA (n-C12:0CoA) <-> 3-Oxotetradecanoyl-CoA + CoA  (cytosol)
   Genes: WP_027315438.1

34. 3-hydroxyacyl-CoA dehydrogenase (3-oxotetradecanoyl-CoA), EC 1.1.1.35
   3-Oxotetradecanoyl-CoA + H+ + NADH <-> (S)-3-Hydroxytetradecanoyl-CoA + NAD+  (cytosol)
   Genes: WP_027314782.1

35. 3-hydroxyacyl-CoA dehydrogenase (3-oxotetradecanoyl-CoA), EC 1.1.1.35
   (S)-3-Hydroxytetradecanoyl-CoA + NAD+ -> 3-Oxotetradecanoyl-CoA + H+ + NADH  (cytosol)
   Genes: WP_027316759.1 or WP_084020617.1

36. Acetyl-CoA C-acyltransferase (tetradecanoyl-CoA) (r), EC 2.3.1.9
   Acetyl-CoA + Tetradecanoyl-CoA (n-C14:0CoA) <-> 3-Oxohexadecanoyl-CoA + CoA  (cytosol)
   Genes: WP_027315438.1

37. 3-hydroxyacyl-CoA dehydrogenase (3-oxohexadecanoyl-CoA), EC 1.1.1.35
   3-Oxohexadecanoyl-CoA + H+ + NADH <-> (S)-3-Hydroxyhexadecanoyl-CoA + NAD+  (cytosol)
   Genes: WP_027314782.1

38. 3-hydroxyacyl-CoA dehydrogenase (3-oxohexadecanoyl-CoA), EC 1.1.1.35
   (S)-3-Hydroxyhexadecanoyl-CoA + NAD+ -> 3-Oxohexadecanoyl-CoA + H+ + NADH  (cytosol)
   Genes: WP_027316759.1 or WP_084020617.1

39. Acetyl-CoA acyltransferase (hexadecanoyl-CoA), (r)
   3-Oxooctadecanoyl-CoA + CoA <-> Acetyl-CoA + Palmitoyl-CoA (n-C16:0CoA)  (cytosol)
   Genes: WP_027315438.1

40. Acetyl-CoA carboxylase, EC 6.4.1.2
   Acetyl-CoA + ATP + Bicarbonate -> ADP + H+ + Malonyl-CoA + Phosphate  (cytosol)
   Genes: WP_027314534.1 and WP_027316262.1 and WP_027317196.1 and WP_027317197.1

41. Malonyl-CoA-ACP transacylase, EC 2.3.1.86
   Acyl carrier protein + Malonyl-CoA <-> CoA + Malonyl-[acyl-carrier protein]  (cytosol)
   Genes: WP_027317457.1 or (WP_009764365.1 and WP_027317457.1)

42. Fatty acid biosynthesis (n-C12:0)
   Acetoacetyl-ACP + 14 H+ + 4 Malonyl-[acyl-carrier protein] + 10 NADPH -> 4 Acyl carrier protein + 4 CO2 + Dodecanoyl-ACP (n-C12:0ACP) + 5 H2O + 10 NADP+  (cytosol)
   Genes: (WP_027314408.1 and WP_027314409.1 and WP_027315171.1 and WP_027317458.1) or (WP_027314408.1 and WP_027315171.1 and WP_027317458.1 and WP_027317459.1)

43. Acetyl-CoA ACP transacylase, EC 2.3.1.86
   Acyl carrier protein + Acetyl-CoA <-> Acetyl-ACP + CoA  (cytosol)
   Genes: WP_027314409.1 or WP_027316585.1 or WP_027317459.1 or (WP_009764365.1 and WP_027316585.1)

44. Beta-ketoacyl-ACP synthase, EC 2.3.1.86
   Acetyl-ACP + H+ + Malonyl-[acyl-carrier protein] -> Acyl carrier protein + Acetoacetyl-ACP + CO2  (cytosol)
   Genes: WP_027314409.1 or WP_027316585.1 or WP_027317459.1

45. Fatty acid biosynthesis (n-C14:0)
   Acetoacetyl-ACP + 17 H+ + 5 Malonyl-[acyl-carrier protein] + 12 NADPH -> 5 Acyl carrier protein + 5 CO2 + 6 H2O + Myristoyl-ACP (n-C14:0ACP) + 12 NADP+  (cytosol)
   Genes: (WP_027314408.1 and WP_027314409.1 and WP_027315171.1 and WP_027317458.1) or (WP_027314408.1 and WP_027315171.1 and WP_027317458.1 and WP_027317459.1)

46. Fatty acid biosynthesis (n-C16:0)
   Acetoacetyl-ACP + 20 H+ + 6 Malonyl-[acyl-carrier protein] + 14 NADPH -> 6 Acyl carrier protein + 6 CO2 + 7 H2O + 14 NADP+ + Palmitoyl-ACP (n-C16:0ACP)  (cytosol)
   Genes: (WP_027314408.1 and WP_027314409.1 and WP_027315171.1 and WP_027317458.1) or (WP_027314408.1 and WP_027315171.1 and WP_027317458.1 and WP_027317459.1)

47. 3-hydroxy-myristoyl-ACP synthesis
   Dodecanoyl-ACP (n-C12:0ACP) + 2 H+ + Malonyl-[acyl-carrier protein] + NADPH -> (R)-3-Hydroxytetradecanoyl-[acyl-carrier protein] + Acyl carrier protein + CO2 + NADP+  (cytosol)
   Genes: (WP_027314409.1 and WP_027317458.1) or (WP_027317458.1 and WP_027317459.1)

48. Beta-ketoacyl-ACP synthase (2), EC 2.3.1.180
   Acetyl-CoA + H+ + Malonyl-[acyl-carrier protein] -> Acetoacetyl-ACP + CO2 + CoA  (cytosol)
   Genes: WP_027316585.1 or WP_027317459.1

49. Malonyl-ACP decarboxylase, EC 4.1.1.87
   H+ + Malonyl-[acyl-carrier protein] -> Acetyl-ACP + CO2  (cytosol)
   Genes: WP_027314409.1 or WP_027316585.1 or WP_027317459.1

50. CDP-Diacylglycerol pyrophostatase (Ecoli)
   H2O + 0.02 CDPdiacylglycerol (E coli) -> CMP + 2 H+ + 0.02 Phosphatidate (E.coli)  (cytosol)

51. CDP-Diacylglycerol synthetase (Ecoli)
   CTP + H+ + 0.02 Phosphatidate (E.coli) <-> Diphosphate + 0.02 CDPdiacylglycerol (E coli)  (cytosol)
   Genes: WP_084021011.1

52. 3-hydroxyacyl-CoA dehydrogenase (3-oxododecanoyl-CoA), EC 1.1.1.35
   3-Oxododecanoyl-CoA + H+ + NADH <-> (S)-3-Hydroxydodecanoyl-CoA + NAD+  (cytosol)
   Genes: WP_027314782.1

53. 3-hydroxyacyl-CoA dehydrogenase (3-oxododecanoyl-CoA), EC 1.1.1.35
   (S)-3-Hydroxydodecanoyl-CoA + NAD+ -> 3-Oxododecanoyl-CoA + H+ + NADH  (cytosol)
   Genes: WP_027316759.1 or WP_084020617.1

54. 3-hydroxyacyl-CoA dehydrogenase (3-oxooctadecanoyl-CoA), peroxisomal, EC 1.1.1.35
   3-Oxooctadecanoyl-CoA + H+ + NADH <-> (S)-3-Hydroxyoctadecanoyl-CoA + NAD+  (cytosol)
   Genes: WP_027314782.1

55. 3-hydroxyacyl-CoA dehydrogenase (3-oxooctadecanoyl-CoA), EC 1.1.1.35
   (S)-3-Hydroxyoctadecanoyl-CoA + NAD+ -> 3-Oxooctadecanoyl-CoA + H+ + NADH  (cytosol)
   Genes: WP_084020617.1

Subsystem: Membrane Lipid Metabolism